RNA biosynthesis > transcriptional regulation > transcription factor (SAP)
Erigeron canadensis, MapMan bin assignment (PLAZA 5.0)

Identifier: 15.5.46
Parent bin: RNA biosynthesis > transcriptional regulation

Genes assigned to this bin (1):
- ECA236G0821
